A KEGG organism pathway
Organism: Pseudomonas tritici (Prokaryotes > Bacteria > other Gammaproteobacteria > Pseudomonas)
Projected from a reference pathway through KEGG orthologs, so not all of it need apply to this organism.

## Reaction sequence 1
1. L-Tyrosine <=> 3-(4-Hydroxyphenyl)pyruvate. L-Tyrosine + 2-Oxoglutarate <=> 3-(4-Hydroxyphenyl)pyruvate + L-Glutamate (R00734, EC 2.6.1.1, 2.6.1.57, 2.6.1.9). Catalysed by aspartate aminotransferase: HU722_0019960; aspartate aminotransferase: HU722_0020975; histidinol-phosphate aminotransferase: HU722_0024420, hisC (HU722_0005710), hisC (HU722_0009195); aromatic-amino-acid transaminase: HU722_0019530.
2. 3-(4-Hydroxyphenyl)pyruvate => Homogentisate. 3-(4-Hydroxyphenyl)pyruvate + Oxygen <=> Homogentisate + CO2 (R02521, EC 1.13.11.27). Catalysed by 4-hydroxyphenylpyruvate dioxygenase: hppD (HU722_0015410).
3. Homogentisate => 4-Maleylacetoacetate. Homogentisate + Oxygen <=> 4-Maleylacetoacetate (R02519, EC 1.13.11.5). Catalysed by homogentisate 1,2-dioxygenase: hmgA (HU722_0006350).
4. 4-Maleylacetoacetate <=> 4-Fumarylacetoacetate (R03181, EC 5.2.1.2). Catalysed by maleylacetoacetate isomerase: maiA (HU722_0006360).
5. 4-Fumarylacetoacetate => Acetoacetate + Fumarate. Acetoacetate + Fumarate <=> 4-Fumarylacetoacetate + H2O (R01364, EC 3.7.1.2). Catalysed by fumarylacetoacetase: fahA (HU722_0006355).

## Reaction sequence 2
1. 3,4-Dihydroxyphenylacetate <=> 2-Hydroxy-5-carboxymethylmuconate semialdehyde. 3,4-Dihydroxyphenylacetate + Oxygen <=> 2-Hydroxy-5-carboxymethylmuconate semialdehyde (R03303, EC 1.13.11.15). Catalysed by 3,4-dihydroxyphenylacetate 2,3-dioxygenase: hpaD (HU722_0018765).
2. 2-Hydroxy-5-carboxymethylmuconate semialdehyde <=> 5-Carboxymethyl-2-hydroxymuconate. 2-Hydroxy-5-carboxymethylmuconate semialdehyde + NAD+ + H2O <=> 5-Carboxymethyl-2-hydroxymuconate + NADH + H+ (R04418, EC 1.2.1.60). Catalysed by 5-carboxymethyl-2-hydroxymuconic-semialdehyde dehydrogenase: hpaE (HU722_0018760).
3. 5-Carboxymethyl-2-hydroxymuconate <=> 5-Carboxy-2-oxohept-3-enedioate (R04379, EC 5.3.3.10). Catalysed by 5-carboxymethyl-2-hydroxymuconate isomerase: HU722_0018770, HU722_0008485.
4. 5-Carboxy-2-oxohept-3-enedioate => 2-Hydroxyhepta-2,4-dienedioate. 5-Carboxy-2-oxohept-3-enedioate <=> 2-Hydroxyhepta-2,4-dienedioate + CO2 (R04380, EC 4.1.1.68). Catalysed by 5-oxopent-3-ene-1,2,5-tricarboxylate decarboxylase / 2-hydroxyhepta-2,4-diene-1,7-dioate isomerase: HU722_0018750, HU722_0018755.
5. 2-Hydroxyhepta-2,4-dienedioate <=> 2-Oxohept-3-enedioate. 2-Oxohept-3-enedioate <=> 2-Hydroxyhepta-2,4-dienedioate (R04134, EC 5.3.3.-). Catalysed by 5-oxopent-3-ene-1,2,5-tricarboxylate decarboxylase / 2-hydroxyhepta-2,4-diene-1,7-dioate isomerase: HU722_0018750, HU722_0018755.

## Further reactions
- 3,4-Dihydroxyphenylacetaldehyde => 3,4-Dihydroxyphenylacetate. 3,4-Dihydroxyphenylacetaldehyde + NAD+ + H2O <=> 3,4-Dihydroxyphenylacetate + NADH + H+ (R03300, EC 1.2.1.39). Catalysed by phenylacetaldehyde dehydrogenase: HU722_0018850.
- 4-Hydroxyphenylacetaldehyde <=> 4-Hydroxyphenylacetate. 4-Hydroxyphenylacetaldehyde + NAD+ + H2O <=> 4-Hydroxyphenylacetate + NADH + H+ (R02695, EC 1.2.1.39). Catalysed by phenylacetaldehyde dehydrogenase: HU722_0018850.
- 2,5-Dihydroxybenzoate => Maleylpyruvate. 2,5-Dihydroxybenzoate + Oxygen <=> Maleylpyruvate (R02656, EC 1.13.11.4). Catalysed by gentisate 1,2-dioxygenase: HU722_0014835.
- 4-Hydroxyphenylacetate => 3,4-Dihydroxyphenylacetate. 4-Hydroxyphenylacetate + Oxygen + NADH + H+ <=> 3,4-Dihydroxyphenylacetate + NAD+ + H2O (R02698, EC 1.14.14.9). Catalysed by 4-hydroxyphenylacetate 3-monooxygenase: HU722_0018845.
- 2-Hydroxyhepta-2,4-dienedioate => 2,4-Dihydroxyhept-2-enedioate. 2-Hydroxyhepta-2,4-dienedioate + H2O <=> 2,4-Dihydroxyhept-2-enedioate (R06897, EC 4.2.1.-). Catalysed by 2-oxo-hept-3-ene-1,7-dioate hydratase: hpaH (HU722_0018780).
- 2,4-Dihydroxyhept-2-enedioate => Succinate semialdehyde. Succinate semialdehyde + Pyruvate <=> 2,4-Dihydroxyhept-2-enedioate (R01647, EC 4.1.2.52). Catalysed by 4-hydroxy-2-oxoheptanedioate aldolase: HU722_0013900, hpaI (HU722_0018785).
- Succinate semialdehyde => Succinate. Succinate semialdehyde + NAD+ + H2O <=> Succinate + NADH + H+ (R00713, EC 1.2.1.16). Catalysed by succinate-semialdehyde dehydrogenase / glutarate-semialdehyde dehydrogenase: HU722_0018930, gabD (HU722_0001970).
- Succinate semialdehyde => Succinate. Succinate semialdehyde + NADP+ + H2O <=> Succinate + NADPH + H+ (R00714, EC 1.2.1.16, 1.2.1.79). Catalysed by succinate-semialdehyde dehydrogenase / glutarate-semialdehyde dehydrogenase: HU722_0018930, gabD.
- 2-Oxohept-3-enedioate => 2,4-Dihydroxyhept-2-enedioate. 2-Oxohept-3-enedioate + H2O <=> 2,4-Dihydroxyhept-2-enedioate (R04132, EC 4.2.1.-). Catalysed by 2-oxo-hept-3-ene-1,7-dioate hydratase: hpaH.
- 3,4-Dihydroxyphenylethyleneglycol <=> 3,4-Dihydroxymandelaldehyde. 3,4-Dihydroxyphenylethyleneglycol + NAD+ <=> 3,4-Dihydroxymandelaldehyde + NADH + H+ (R04880, EC 1.1.1.1). Catalysed by alcohol dehydrogenase: HU722_0014570; S-(hydroxymethyl)glutathione dehydrogenase / alcohol dehydrogenase: HU722_0007530; alcohol dehydrogenase: yiaY (HU722_0008080).

This pathway is Tyrosine metabolism - Pseudomonas tritici.
KEGG pathway ptrt00350
Class: Metabolism > Amino acid metabolism

## Modules complete in this genome
- Tyrosine degradation, tyrosine => homogentisate (M00044)
- Homoprotocatechuate degradation, homoprotocatechuate => 2-oxohept-3-enedioate (M00533)
